3-deoxy-D-manno-octulosonate biosynthesis in Oceanospirillum linum

Class: Carbohydrate biosynthesis. Proteins placed by automatic annotation (unreviewed entries).

Sub-pathway: 3-deoxy-D-manno-octulosonate from D-ribulose 5-phosphate
Step 2 of 3: 3-deoxy-8-phosphooctulonate synthase (EC 2.5.1.55). Genes: kdsA (BTA35_0203830, A0A1T1HFI0)
  D-arabinose 5-phosphate + phosphoenolpyruvate + H2O = 3-deoxy-alpha-D-manno-2-octulosonate-8-phosphate + phosphate [RHEA:14053]
